Organism: Rotaria sordida. Proteins placed by automatic annotation (unreviewed entries).

Member: trimethyllysine dioxygenase (EC 1.14.11.8). Genes: JXQ802_LOCUS17275 (A0A814G4W3)
  N(6),N(6),N(6)-trimethyl-L-lysine + 2-oxoglutarate + O2 = (3S)-3-hydroxy-N(6),N(6),N(6)-trimethyl-L-lysine + succinate + CO2 [RHEA:14181]
Other members. Genes: JXQ802_LOCUS21813 (A0A814SVM7)

Pathway: carnitine biosynthesis (amine and polyamine biosynthesis) in Rotaria sordida.
